Carbohydrate-active enzymes of one genome, by CAZy family (locus or protein name [GenBank protein]).
Glycoside Hydrolases (GH) in 52 proteins; GlycosylTransferases (GT) in 35 proteins; Polysaccharide Lyases (PL) in 5 proteins; Carbohydrate Esterases (CE) in 3 proteins; Carbohydrate-Binding Modules (CBM) in 9 proteins

GH3 (4): ACOKFG_13630 [XQW34486.1]; ACOKFG_10110 [XQW33795.1]; ACOKFG_09685 [XQW33711.1]; ACOKFG_00465 (BglX) [XQW35140.1]
GH4 (1): ACOKFG_11895 [XQW34145.1]
GH5 (3): ACOKFG_07000 [XQW36408.1]; ACOKFG_12765 [XQW34317.1]; ACOKFG_12750 [XQW34314.1]
GH13 (3): ACOKFG_05070 [XQW36032.1]; ACOKFG_04615 [XQW35942.1]; ACOKFG_13435 [XQW34447.1]
GH15 (1): ACOKFG_13805 [XQW34521.1]
GH16 (2): ACOKFG_10815 [XQW33929.1]; ACOKFG_14140 [XQW34588.1]
GH17 (2): ACOKFG_14120 [XQW34584.1]; ACOKFG_14095 [XQW34579.1]
GH18 (1): ACOKFG_00595 [XQW35166.1]
GH20 (1): ACOKFG_14450 [XQW34647.1]
GH23 (1): ACOKFG_13650 [XQW34490.1]
GH23+CBM50+CBM50 (1): ACOKFG_03100 [XQW35650.1]
GH26 (3): ACOKFG_12760 [XQW34316.1]; ACOKFG_12790 [XQW34322.1]; ACOKFG_00910 [XQW35226.1]
GH29 (3): ACOKFG_00605 [XQW35168.1]; ACOKFG_05790 [XQW36174.1]; ACOKFG_05765 [XQW36169.1]
GH29+CBM32 (1): ACOKFG_05750 [XQW36166.1]
GH30 (1): ACOKFG_14115 [XQW34583.1]
GH31 (1): ACOKFG_09075 [XQW33600.1]
GH32 (1): ACOKFG_00815 [XQW35209.1]
GH36 (1): ACOKFG_15165 [XQW34787.1]
GH37 (1): ACOKFG_11580 [XQW34082.1]
GH63 (1): ACOKFG_01425 [XQW35325.1]
GH65 (1): ACOKFG_05065 [XQW36031.1]
GH73+CBM50 (1): ACOKFG_00245 [XQW35098.1]
GH92 (4): ACOKFG_05215 [XQW36061.1]; ACOKFG_05205 [XQW36059.1]; ACOKFG_05210 [XQW36060.1]; ACOKFG_05235 [XQW36065.1]
GH95 (1): ACOKFG_05770 [XQW36170.1]
GH109 (1): ACOKFG_15110 [XQW34776.1]
GH113 (1): ACOKFG_00860 [XQW35216.1]
GH130 (3): ACOKFG_04115 [XQW35847.1]; ACOKFG_12800 [XQW34324.1]; ACOKFG_05225 [XQW36063.1]
GH144 (2): ACOKFG_00455 [XQW35138.1]; ACOKFG_00460 [XQW35139.1]
GH149 (1): ACOKFG_14125 [XQW34585.1]
GH163 (1): ACOKFG_00600 [XQW35167.1]
GH171 (1): ACOKFG_15835 [XQW34912.1]
GH177 (1): ACOKFG_15115 [XQW34777.1]
GT2 (15): ACOKFG_05520 [XQW36121.1]; ACOKFG_16380 [XQW35019.1]; ACOKFG_13110 [XQW34383.1]; ACOKFG_05540 [XQW36125.1]; ACOKFG_14475 [XQW34652.1]; ACOKFG_04815 [XQW35981.1]; ACOKFG_00890 [XQW35222.1]; ACOKFG_10225 [XQW33817.1]; ACOKFG_12300 [XQW34226.1]; ACOKFG_13685 [XQW34497.1]; ACOKFG_00840 [XQW35213.1]; ACOKFG_14400 [XQW34637.1]; ACOKFG_14480 [XQW34653.1]; ACOKFG_00895 [XQW35223.1]; ACOKFG_10955 [XQW33957.1]
GT4 (5): ACOKFG_10270 [XQW33825.1]; ACOKFG_03195 [XQW35667.1]; ACOKFG_05545 [XQW36126.1]; ACOKFG_10115 (BshA) [XQW33796.1]; ACOKFG_10240 [XQW33819.1]
GT5 (2): ACOKFG_02725 (fragment) [XQW35578.1]; ACOKFG_16010 [XQW34947.1]
GT9 (1): ACOKFG_03255 [XQW35678.1]
GT19 (1): ACOKFG_00685 (LpxB) [XQW35184.1]
GT20 (1): ACOKFG_13810 [XQW34522.1]
GT26 (1): ACOKFG_03220 [XQW35672.1]
GT28 (1): ACOKFG_07380 (MurG) [XQW36482.1]
GT30 (1): ACOKFG_06005 [XQW36216.1]
GT51 (2): ACOKFG_03485 [XQW35724.1]; ACOKFG_00355 (PbpC) [XQW35119.1]
GT119 (2): ACOKFG_00660 (RodA) [XQW35179.1]; ACOKFG_07375 [XQW36481.1]
GTnc (3): ACOKFG_05560 [XQW36129.1]; ACOKFG_05550 [XQW36127.1]; ACOKFG_10865 [XQW33939.1]
PL7 (2): ACOKFG_09895 [XQW33752.1]; ACOKFG_09900 [XQW33753.1]
PL7+PL7 (1): ACOKFG_09870 [XQW33747.1]
PL12 (1): ACOKFG_03200 [XQW35668.1]
PL38 (1): ACOKFG_12720 [XQW34308.1]
CE11 (1): ACOKFG_11230 [XQW34012.1]
CE14 (1): ACOKFG_10620 (Bshb1) [XQW33893.1]
CE20 (1): ACOKFG_08410 [XQW33478.1]
CBM6 (1): ACOKFG_11825 [XQW34131.1]
CBM47 (1): ACOKFG_09785 [XQW33730.1]
CBM48+GH13 (1): ACOKFG_09070 (GlgB) [XQW33599.1]
CBM50 (1): ACOKFG_09160 [XQW33615.1]
CBM50+CBM50+CBM50+CBM50 (1): ACOKFG_08875 [XQW33561.1]
CBM102 (1): ACOKFG_14135 [XQW34587.1]

Together, these records describe Flagellimonas rhodophyticola W118.